Organism: Mus musculus (translated from human by orthology)
Evidence: text mining, prediction, high-throughput screens or automatic expansion of pathway diagrams; not curated as such by hand

Text-mined or predicted regulation:
Transcription factors without a cited paper, each regulates transcription of [this gene product]: Cebpa, E2f1, E2f4, Egr1, Esr1, Ets1, Fos, Stat1, Tfap2c [PAZAR, DoRothEA confidence D]; Cebpz, Esr2, Kmt2a [ReMap, DoRothEA confidence D]; Foxa1 [ENCODE-distal, PAZAR, DoRothEA confidence D]; Foxa2 [ENCODE-distal]; Gata3 [JASPAR, PAZAR, DoRothEA confidence C]; Irf3 [ARACNe-GTEx, ReMap, DoRothEA confidence C]; Tcf4 [ENCODE-proximal]; Tp53 [ARACNe-GTEx, PAZAR, DoRothEA confidence D]

Target: Cramp1
Identifier: Q6PG95
Protein name: Protein cramped-like